Disease: DENTICI-NOVELLI NEURODEVELOPMENTAL SYNDROME
Species: Mus musculus
Database: Rat Genome Database disease ontology annotations
Description: This disease is an autosomal recessive disorder characterized by global developmental delay with impaired intellectual development apparent from infancy.
Identifier: DOID:9002634
Synonyms: DENNED; ZNF526-RELATED CONDITION
Parent terms: is a Neurodevelopmental Disorders
Evidence codes: ISO sequence orthology

Genes annotated directly (1):
- Zfp526 (zinc finger protein 526): ISO from OMIM; ISO from ClinVar PMID:25741868
